Organism: Actinidia chinensis
Source: MapMan bin assignment (PLAZA 5.0)

Genes assigned to this bin (1):
- Actinidia29168

MapMan bin: Protein homeostasis > ubiquitin-proteasome system > 26S proteasome > regulation > regulatory protein (PTRE1)
Identifier: 19.2.5.3.1
Parent bin: Protein homeostasis > ubiquitin-proteasome system > 26S proteasome > regulation
